MapMan bin: Photosynthesis > photophosphorylation > photosystem II > assembly > assembly factor (PAM68)
Species: Setaria italica
Database: MapMan bin assignment (PLAZA 5.0)
Identifier: 1.1.1.3.14
Parent bin: Photosynthesis > photophosphorylation > photosystem II > assembly

Genes assigned to this bin (2):
- Seita.9G344400
- Seita.9G528500
